A KEGG organism pathway
Organism: Fulvia fulva (Eukaryotes > Fungi > Ascomycetes > Dothideomycetes)
The steps and any description are KEGG's general ones. This genome's genes are matched to them by orthology.

Genes:
CLAFUR5_07532: Mitochondrial inner membrane protein OXA1 [K03217]
CLAFUR5_07483: Signal recognition particle [K03106; EC 3.6.5.4]
CLAFUR5_12831: uncharacterized protein [K03106; EC 3.6.5.4]
CLAFUR5_01630: Transport protein SEC61 subunit alpha [K10956]
CLAFUR5_06086: uncharacterized protein [K09481]
CLAFUR5_14568: putative protein transport protein Sec61 subunit gamma [K07342]
CLAFUR5_03798: Translocation protein SEC62 [K12275]
CLAFUR5_02871: Translocation protein sec63 [K09540]
CLAFUR5_00044: Endoplasmic reticulum chaperone [K09490; EC 5.6.1.10]
CLAFUR5_08926: uncharacterized protein [K03104]
CLAFUR5_05454: Signal recognition particle subunit SRP72 [K03108]
CLAFUR5_03814: Signal recognition particle subunit SRP68 [K03107]
CLAFUR5_03025: Signal recognition particle sec65 subunit [K03105]
CLAFUR5_02043: Signal recognition particle receptor subunit alpha [K13431]
CLAFUR5_08652: Signal recognition particle receptor subunit beta [K12272]
CLAFUR5_04578: ATPase get3 [K01551; EC 7.3.2.7, 7.3.-.-]
CLAFUR5_07142: Golgi to ER traffic protein 4 [K23387]
CLAFUR5_06843: uncharacterized protein [K23388]
CLAFUR5_01027: Small glutamine-rich tetratricopeptide repeat-containing protein 2 [K16365]
CLAFUR5_13968: uncharacterized protein [K22384]
CLAFUR5_00893: uncharacterized protein [K22386]
CLAFUR5_05543: uncharacterized protein [K27164]
CLAFUR5_06707: SRP-independent targeting protein 3 [K27165]
CLAFUR5_10672: Signal peptidase complex catalytic subunit sec11 [K13280; EC 3.4.21.89]
CLAFUR5_05456: Mitochondrial inner membrane protease subunit 1 [K09647; EC 3.4.21.-]
CLAFUR5_03546: Mitochondrial inner membrane protease subunit 2 [K09648; EC 3.4.21.-]

The pathway described above: Protein export - Fulvia fulva
KEGG pathway ffu03060
Class: Genetic Information Processing > Folding, sorting and degradation
